Path2Models BMID000000140652: Glycine, serine and threonine metabolism
Organism: Dickeya zeae (strain Ech1591)
29 reactions and 58 genes.
The model assigns no subsystems; reactions are grouped by the KEGG pathway of their KEGG reaction, so a group may be only a fragment of its pathway. Arrows are two-way because the pipeline did not curate directions.

reaction | equation | compartment | EC | gene rule | PMID
MNXR30981_i: L-2,4-diaminobutyrate:2-oxoglutarate 4-aminotransferase | 2-oxoglutarate + L-2,4-diazaniumylbutyrate ⇌ L-aspartate 4-semialdehyde + L-glutamate | intracellular | 2.6.1.-, 2.6.1.76 | DD1591_RS13285 or ectB or MetaCyc_GJ85_2737_MONOMER or MetaCyc_GJ85_3735_MONOMER | -
MNXR832_i: L-Aspartate-4-semialdehyde:NADP+ oxidoreductase (phosphorylating) | H(+) + 4-phosphonato-L-aspartic acid(2-) + NADPH ⇌ L-aspartate 4-semialdehyde + NADP(+) + phosphate | intracellular | 1.2.1.11 | asd or MetaCyc_GJ85_230_MONOMER or MetaCyc_GJ85_1412_MONOMER | -
MNXR3044_i: L-Homoserine:NAD+ oxidoreductase | H(+) + NADH(2-) + L-aspartate 4-semialdehyde ⇌ L-homoserine zwitterion + NAD(+) | intracellular | 1.1.1.3 | DD1591_RS00605 or thrA | -
MNXR3047_i: ATP:L-homoserine O-phosphotransferase | H(+) + O-phosphonato-L-homoserine(2-) + ADP ⇌ ATP + L-homoserine zwitterion | intracellular | 2.7.1.39 | thrB or MetaCyc_GJ85_553_MONOMER | -
MNXR3045_i: L-homoserine:NADP+ oxidoreductase | H(+) + L-aspartate 4-semialdehyde + NADPH ⇌ L-homoserine zwitterion + NADP(+) | intracellular | 1.1.1.3 | DD1591_RS00605 or thrA or MetaCyc_GJ85_121_MONOMER | -
MNXR4184_i: 3-Phospho-D-glycerate:NAD+ 2-oxidoreductase | H(+) + NADH(2-) + 3-phospho-hydroxypyruvate ⇌ 3-phospho-D-glycerate + NAD(+) | intracellular | 1.1.1.95 | serA or DD1591_RS15855 or MetaCyc_GJ85_539_MONOMER | -
MNXR4195_i: 2-Phospho-D-glycerate 2,3-phosphomutase | 3-phospho-D-glycerate ⇌ 2-phospho-D-glycerate | intracellular | 5.4.2.1, 5.4.2.4 | gpmB or gpmA or MetaCyc_GJ85_547_MONOMER | -
MNXR2757_i: ATP:(R)-glycerate 2-phosphotransferase | H(+) + 2-phospho-D-glycerate + ADP ⇌ D-glycerate + ATP | intracellular | 2.7.1.165, 2.7.1.31 | MetaCyc_GJ85_831_MONOMER | -
MNXR2756_i: ATP:(R)-glycerate 3-phosphotransferase | H(+) + 3-phospho-D-glycerate + ADP ⇌ D-glycerate + ATP | intracellular | 2.7.1.31 | DD1591_RS04040 or MetaCyc_GJ85_831_MONOMER | -
MNXR5057_i: L-threonine:NAD+ oxidoreductase | 2 H(+) + NADH(2-) + L-2-amino-3-oxobutanoate ⇌ L-threonine zwitterion + NAD(+) | intracellular | 1.1.1.103 | tdh or MetaCyc_GJ85_4039_MONOMER | -
MNXR2572_i: dihydrolipoylprotein:NAD+ oxidoreductase | H(+) + NADH(2-) + lipoylprotein ⇌ dihydrolipoylprotein + NAD(+) | intracellular | 1.8.1.4 | lpdA | -
MNXR55550_i: S-aminomethyldihydrolipoylprotein:(6S)-tetrahydrofolate aminomethyltransferase (ammonia-forming) | NH4(+) + dihydrolipoylprotein + (6R)-5,10-methylenetetrahydrofolate ⇌ (6S)-5,6,7,8-tetrahydrofolate + S(8)-aminomethyldihydrolipoylprotein | intracellular | 2.1.2.10 | gcvT or glyA | -
MNXR55549_i: glycine:lipoylprotein oxidoreductase (decarboxylating and acceptor-aminomethylating) | CO(2) + S(8)-aminomethyldihydrolipoylprotein ⇌ glycine + lipoylprotein | intracellular | 1.4.4.2 | gcvP | -
MNXR2619_i: 5,10-Methylenetetrahydrofolate:glycine hydroxymethyltransferase | (6R)-5,10-methylenetetrahydrofolate + H2O + glycine ⇌ L-serine + (6S)-5,6,7,8-tetrahydrofolate | intracellular | 2.1.2.1 | glyA or gcvT or MetaCyc_GJ85_1135_MONOMER | -
MNXR4486_i: O-phospho-L-serine phosphohydrolase | H2O + O-phospho-L-serine ⇌ L-serine + phosphate | intracellular | 3.1.3.2, 3.1.3.26, 3.1.3.3, 3.1.3.8 | serB or MetaCyc_GJ85_3668_MONOMER | -
MNXR4812_i: L-serine ammonia-lyase | NH4(+) + pyruvate ⇌ L-serine | intracellular | 4.2.1.13, 4.3.1.15, 4.3.1.17, 4.3.1.19 | DD1591_RS06240 or DD1591_RS09905 or ilvA or MetaCyc_GJ85_1284_MONOMER or MetaCyc_GJ85_2038_MONOMER | -
MNXR58187_i: CDP-diacylglycerol:L-serine 3-phosphatidyltransferase | H(+) + CMP + 3-sn-phosphatidyl-L-serine ⇌ a CDP-diacylglycerol + L-serine | intracellular | 2.7.8.8 | pssA or MetaCyc_GJ85_876_MONOMER | -
MNXR5139_i: L-serine hydro-lyase [adding 1-C-(indol-3-yl)glycerol 3-phosphate; L-tryptophan and glyceraldehyde-3-phosphate-forming] | H2O + D-glyceraldehyde 3-phosphate + L-tryptophan zwitterion ⇌ L-serine + (1S,2R)-1-C-(indol-3-yl)glycerol 3-phosphate(2-) | intracellular | 4.2.1.20 | trpB or trpA or MetaCyc_GJ85_2229_MONOMER | -
MNXR5465_i: L-Serine:glyoxylate aminotransferase | L-serine + glyoxylate ⇌ glycine + 3-hydroxypyruvate | intracellular | 2.6.1.45 | glyA | -
MNXR2743_i: Acetyl-CoA:glycine C-acetyltransferase | H(+) + CoA + L-2-amino-3-oxobutanoate ⇌ acetyl-CoA(4-) + glycine | intracellular | 2.3.1.29, 2.3.1.37 | DD1591_RS19615 or MetaCyc_GJ85_4040_MONOMER | -
MNXR1363_i: L-serine hydro-lyase (adding homocysteine; L-cystathionine-forming) | H2O + L-cystathionine dizwitterion ⇌ homocysteine zwitterion + L-serine | intracellular | 4.2.1.22 | MetaCyc_GJ85_3339_MONOMER or MetaCyc_GJ85_3348_MONOMER | -
MNXR949_i: Trimethylaminoacetate:L-homosysteine S-methyltransferase | homocysteine zwitterion + betaine ⇌ N,N-dimethylglycine zwitterion + L-methionine zwitterion | intracellular | 2.1.1.5 | metH or DD1591_RS09300 or DD1591_RS15440 or metE | -
MNXR5058_i: L-threonine ammonia-lyase (2-oxobutanoate-forming) | NH4(+) + 2-oxobutanoate ⇌ L-threonine zwitterion | intracellular | 4.3.1.19 | ilvA or MetaCyc_GJ85_149_MONOMER | -
MNXR5064_i: O-phospho-L-homoserine phosphate-lyase (adding water;L-threonine-forming) | O-phosphonato-L-homoserine(2-) + H2O ⇌ L-threonine zwitterion + phosphate | intracellular | 4.2.3.1, 4.2.99.2 | thrC or MetaCyc_GJ85_554_MONOMER | -
MNXR32268_i: 3-Phosphoserine:2-oxoglutarate aminotransferase | 2-oxoglutarate + O-phospho-L-serine ⇌ 3-phospho-hydroxypyruvate + L-glutamate | intracellular | 2.6.1.52 | DD1591_RS00100 or serC or MetaCyc_GJ85_2397_MONOMER | -
MNXR861_i: ATP:L-aspartate 4-phosphotransferase | ATP + L-aspartate(1-) ⇌ 4-phosphonato-L-aspartic acid(2-) + ADP | intracellular | 2.7.2.4 | DD1591_RS00605 or lysC or thrA or MetaCyc_GJ85_121_MONOMER or MetaCyc_GJ85_388_MONOMER or MetaCyc_GJ85_552_MONOMER | -
MNXR1358_i: L-cystathionine cysteine-lyase (deaminating; 2-oxobutanoate-forming) | H2O + L-cystathionine dizwitterion ⇌ NH4(+) + 2-oxobutanoate + L-cysteine zwitterion | intracellular | 4.4.1.1 | MetaCyc_GJ85_3339_MONOMER | -
MNXR4811_i: D-serine ammonia-lyase | NH4(+) + pyruvate ⇌ D-serine zwitterion | intracellular | 4.3.1.18 | DD1591_RS20515 or MetaCyc_GJ85_4225_MONOMER | -
MNXR314_i: aminoacetone:oxygen oxidoreductase(deaminating) | NH4(+) + hydrogen peroxide + methylglyoxal ⇌ ammonioacetone + H2O + dioxygen | intracellular | 1.4.3.21, 1.4.3.4 | - | -

Genes: gpmB, gpmA, MetaCyc_GJ85_547_MONOMER, DD1591_RS13285, ectB, MetaCyc_GJ85_2737_MONOMER, MetaCyc_GJ85_3735_MONOMER, DD1591_RS04040, MetaCyc_GJ85_831_MONOMER, serA, DD1591_RS15855, MetaCyc_GJ85_539_MONOMER, DD1591_RS00605, lysC, thrA, MetaCyc_GJ85_121_MONOMER, MetaCyc_GJ85_388_MONOMER, MetaCyc_GJ85_552_MONOMER, DD1591_RS00100, serC, MetaCyc_GJ85_2397_MONOMER, serB, MetaCyc_GJ85_3668_MONOMER, glyA, gcvT, MetaCyc_GJ85_1135_MONOMER, ilvA, MetaCyc_GJ85_149_MONOMER, thrC, MetaCyc_GJ85_554_MONOMER, tdh, MetaCyc_GJ85_4039_MONOMER, DD1591_RS19615, MetaCyc_GJ85_4040_MONOMER, asd, MetaCyc_GJ85_230_MONOMER, MetaCyc_GJ85_1412_MONOMER, DD1591_RS06240, DD1591_RS09905, MetaCyc_GJ85_1284_MONOMER, MetaCyc_GJ85_2038_MONOMER, thrB, MetaCyc_GJ85_553_MONOMER, gcvP, DD1591_RS20515, MetaCyc_GJ85_4225_MONOMER, lpdA, pssA, MetaCyc_GJ85_876_MONOMER, trpB, trpA, MetaCyc_GJ85_2229_MONOMER, metH, DD1591_RS09300, DD1591_RS15440, metE, MetaCyc_GJ85_3339_MONOMER, MetaCyc_GJ85_3348_MONOMER